Pathway: Ribosome - Flammeovirgaceae bacterium
KEGG pathway fbt03010
Organism: Flammeovirgaceae bacterium (Prokaryotes > Bacteria > Bacteroidota > unclassified Flammeovirgaceae)
Derived from the reference map by orthology, which does not show that the pathway is active here.
Class: Genetic Information Processing > Translation

Genes:
- rplA (D770_09750): large subunit ribosomal protein L1 [K02863]
- rplN (D770_09650): large subunit ribosomal protein L14 [K02874]
- rplO (D770_09605): large subunit ribosomal protein L15 [K02876]
- D770_09560: 50S ribosomal protein L17 [K02879]
- rplV (D770_09675): large subunit ribosomal protein L22 [K02890]
- rplW (D770_09690): large subunit ribosomal protein L23 [K02892]
- rplX (D770_09645): large subunit ribosomal protein L24 [K02895]
- D770_00045: 50S ribosomal protein L25/general stress protein Ctc [K02897]
- rpmA (D770_15620): large subunit ribosomal protein L27 [K02899]
- D770_09610: 50S ribosomal protein L30 [K02907]
- rpmF (D770_05825): large subunit ribosomal protein L32 [K02911]
- D770_09585: 50S ribosomal protein L36 [K02919]
- rplE (D770_09640): large subunit ribosomal protein L5 [K02931]
- rplL (D770_09740): large subunit ribosomal protein L7/L12 [K02935]
- rpsL (D770_09720): small subunit ribosomal protein S12 [K02950]
- rpsM (D770_09580): small subunit ribosomal protein S13 [K02952]
- rpsN (D770_09635): small subunit ribosomal protein S14 [K02954]
- rpsO (D770_01450): small subunit ribosomal protein S15 [K02956]
- rpsQ (D770_09655): small subunit ribosomal protein S17 [K02961]
- rpsR (D770_25195): small subunit ribosomal protein S18 [K02963]
- rpsB (D770_18900): small subunit ribosomal protein S2 [K02967]
- rpsD (D770_09570): small subunit ribosomal protein S4 [K02986]
- rpsE (D770_09615): small subunit ribosomal protein S5 [K02988]
- rpsF (D770_25200): small subunit ribosomal protein S6 [K02990]
- rpsH (D770_09630): small subunit ribosomal protein S8 [K02994]
